Selenocysteinyl-tRNA(Sec) biosynthesis in Orbus hercynius

Class: Aminoacyl-tRNA biosynthesis. Proteins placed by automatic annotation (unreviewed entries).

Sub-pathway: L-seryl-tRNA(Sec) from L-serine and tRNA(Sec)
Step 1 of 1: serine--tRNA ligase (EC 6.1.1.11). Genes: serS (DES39_1853, A0A495RAY5)
  tRNA(Ser) + L-serine + ATP = L-seryl-tRNA(Ser) + AMP + diphosphate + H(+) [RHEA:12292]
  tRNA(Sec) + L-serine + ATP = L-seryl-tRNA(Sec) + AMP + diphosphate + H(+) [RHEA:42580]
